Organism: Ascaris lumbricoides. Proteins placed by automatic annotation (unreviewed entries).

Other members. Genes: A0A0M3IUK3

Pathway: L-methionine biosynthesis via de novo pathway (amino-acid biosynthesis) in Ascaris lumbricoides.
